One subsystem of AGORA2 Acinetobacter guillouiae MSP4 18, a genome-scale metabolic model of Acinetobacter guillouiae MSP4 18, version 2.01: 12 reactions and 5 genes.

reaction | equation | compartment | EC | gene rule | PMID
Cobinamide adenyltransferase | ATP + Cobinamide + H+ <=> Adenosyl cobinamide + triphosphate(5-) | cytosol | 2.5.1.17 | - | -
Adenosyl cobinamide kinase | Adenosyl cobinamide + ATP => Adenosyl cobinamide phosphate + ADP + H+ | cytosol | 2.7.1.156 | L291_RS19365 | -
Adenosyl cobinamide phosphate guanyltransferase | Adenosyl cobinamide phosphate + GTP + H+ => Adenosine-GDP-cobinamide + Diphosphate | cytosol | 2.7.1.156 | L291_RS19365 | -
Adenosylcobalamin 5-phosphate synthase | Adenosine-GDP-cobinamide + N1-(alpha-D-ribosyl)-5,6-dimethylbenzimidazole => Adenosylcobalamin + GMP + H+ | cytosol | 3.1.3.73 | L291_RS19380 | -
Adenosyl cobinamide kinase (GTP) | Adenosyl cobinamide + GTP => Adenosyl cobinamide phosphate + GDP + H+ | cytosol | 2.7.1.156 | L291_RS19365 | -
Oxygen Independent coproporphyrinogen-III oxidase | 2 S-Adenosyl-L-methionine + Coproporphyrinogen III => 2 CO2 + 2 5-Deoxyadenosine + 2 L-methionine + Protoporphyrinogen IX | cytosol | 1.3.99.22 | L291_RS11185 | -
protoporphyrinogen oxidase (anaerobic) | 3 Fumarate + Protoporphyrinogen IX => Protoporphyrin + 3 Succinate | cytosol | 1.3.3.4 | - | -
alpha-ribazole 5-phosphate phosphatase | N1-(5-Phospho-alpha-D-ribosyl)-5,6-dimethylbenzimidazole + H2O => phosphate + N1-(alpha-D-ribosyl)-5,6-dimethylbenzimidazole | cytosol | 3.1.3.- | L291_RS19375 | -
S adenosyl L methionine uroporphyrinogen III C methyltransferase | S-Adenosyl-L-methionine + Uroporphyrinogen III <=> S-Adenosyl-L-homocysteine + H+ + Precorrin 1 | cytosol | - | L291_RS05730 | -
S adenosyl L methionine precorrin 1 C methyltransferase | S-Adenosyl-L-methionine + Precorrin 1 <=> S-Adenosyl-L-homocysteine + dihydrosirohydrochlorin | cytosol | - | L291_RS05730 | -
sirohydrochlorin dehydrogenase (NAD) | dihydrosirohydrochlorin + NAD+ => H+ + NADH + sirohydrochlorin | cytosol | 1.3.1.76, 2.1.1.107 | - | -
sirohydrochlorin ferrochelatase | Fe2+ + sirohydrochlorin => 3 H+ + Siroheme | cytosol | 2.1.1.107, 1.3.1.76, 4.99.1.4 | L291_RS05730 | -

Subsystem: Vitamin B12 metabolism